L-alanine degradation via dehydrogenase pathway in Ruania alkalisoli

Class: Amino-acid degradation. Proteins placed by automatic annotation (unreviewed entries).

Sub-pathway: NH(3) and pyruvate from L-alanine
Step 1 of 1: alanine dehydrogenase (EC 1.4.1.1). Genes: ald (IM660_02440, A0A7M1SUC6)
  L-alanine + NAD(+) + H2O = pyruvate + NH4(+) + NADH + H(+) [RHEA:18405]
